A KEGG organism pathway
Organism: Legionella clemsonensis (Prokaryotes > Bacteria > other Gammaproteobacteria > Legionella)
Projected from a reference pathway through KEGG orthologs, so not all of it need apply to this organism.

[Genes]
htpG (clem_06170): Chaperone protein HtpG [K04079]
clem_13220: 18 kDa heat shock protein [K13993]

Name of this pathway: Protein processing in endoplasmic reticulum - Legionella clemsonensis
KEGG pathway lcd04141
Class: Genetic Information Processing > Folding, sorting and degradation
